Pathway: Ribosome - Aerococcus loyolae
KEGG pathway aloy03010
Organism: Aerococcus loyolae (Prokaryotes > Bacteria > Bacilli > Aerococcus)
The steps and any description are KEGG's general ones. This genome's genes are matched to them by orthology.
Class: Genetic Information Processing > Translation

[Genes]
  rpsA (CJ190_003290): 30S ribosomal protein S1 [K02945]
  rpsB (CJ190_004240): 30S ribosomal protein S2 [K02967]
  rpsC (CJ190_007185): 30S ribosomal protein S3 [K02982]
  rpsD (CJ190_003080): 30S ribosomal protein S4 [K02986]
  rpsE (CJ190_007130): 30S ribosomal protein S5 [K02988]
  rpsF (CJ190_000075): 30S ribosomal protein S6 [K02990]
  rpsG (CJ190_007240): 30S ribosomal protein S7 [K02992]
  rpsH (CJ190_007145): 30S ribosomal protein S8 [K02994]
  rpsI (CJ190_007030): 30S ribosomal protein S9 [K02996]
  rpsJ (CJ190_007220): 30S ribosomal protein S10 [K02946]
  rpsK (CJ190_007090): 30S ribosomal protein S11 [K02948]
  rpsL (CJ190_007245): 30S ribosomal protein S12 [K02950]
  rpsM (CJ190_007095): 30S ribosomal protein S13 [K02952]
  CJ190_007150: type Z 30S ribosomal protein S14 [K02954]
  rpsO (CJ190_002220): 30S ribosomal protein S15 [K02956]
  rpsP (CJ190_002415): 30S ribosomal protein S16 [K02959]
  rpsQ (CJ190_007170): 30S ribosomal protein S17 [K02961]
  rpsR (CJ190_000085): 30S ribosomal protein S18 [K02963]
  rpsS (CJ190_007195): 30S ribosomal protein S19 [K02965]
  rpsT (CJ190_002205): 30S ribosomal protein S20 [K02968]
  rpsU (CJ190_004825): 30S ribosomal protein S21 [K02970]
  rplA (CJ190_007790): 50S ribosomal protein L1 [K02863]
  rplB (CJ190_007200): 50S ribosomal protein L2 [K02886]
  rplC (CJ190_007215): 50S ribosomal protein L3 [K02906]
  rplD (CJ190_007210): 50S ribosomal protein L4 [K02926]
  rplE (CJ190_007155): 50S ribosomal protein L5 [K02931]
  rplF (CJ190_007140): 50S ribosomal protein L6 [K02933]
  rplL (CJ190_007780): 50S ribosomal protein L7/L12 [K02935]
  rplI (CJ190_000120): 50S ribosomal protein L9 [K02939]
  rplJ (CJ190_007785): 50S ribosomal protein L10 [K02864]
  rplK (CJ190_007795): 50S ribosomal protein L11 [K02867]
  rplM (CJ190_007035): 50S ribosomal protein L13 [K02871]
  rplN (CJ190_007165): 50S ribosomal protein L14 [K02874]
  rplO (CJ190_007120): 50S ribosomal protein L15 [K02876]
  rplP (CJ190_007180): 50S ribosomal protein L16 [K02878]
  rplQ (CJ190_007080): 50S ribosomal protein L17 [K02879]
  rplR (CJ190_007135): 50S ribosomal protein L18 [K02881]
  rplS (CJ190_002435): 50S ribosomal protein L19 [K02884]
  rplT (CJ190_002730): 50S ribosomal protein L20 [K02887]
  rplU (CJ190_004020): 50S ribosomal protein L21 [K02888]
  rplV (CJ190_007190): 50S ribosomal protein L22 [K02890]
  rplW (CJ190_007205): 50S ribosomal protein L23 [K02892]
  rplX (CJ190_007160): 50S ribosomal protein L24 [K02895]
  CJ190_002075: 50S ribosomal protein L25 [K02897]
  rpmA (CJ190_004030): 50S ribosomal protein L27 [K02899]
  rpmB (CJ190_002310): 50S ribosomal protein L28 [K02902]
  rpmC (CJ190_007175): 50S ribosomal protein L29 [K02904]
  rpmD (CJ190_007125): 50S ribosomal protein L30 [K02907]
  CJ190_007495: type B 50S ribosomal protein L31 [K02909]
  rpmF (CJ190_002965): 50S ribosomal protein L32 [K02911]
  rpmG (CJ190_002605): 50S ribosomal protein L33 [K02913]
  rpmG (CJ190_007815): 50S ribosomal protein L33 [K02913]
  rpmH (CJ190_009195): 50S ribosomal protein L34 [K02914]
  rpmI (CJ190_002725): 50S ribosomal protein L35 [K02916]
  rpmJ (CJ190_007100): 50S ribosomal protein L36 [K02919]
